Pathway: Sulfur metabolism - Coprothermobacter proteolyticus
KEGG pathway cpo00920
Organism: Coprothermobacter proteolyticus (Prokaryotes > Bacteria > Coprothermobacterota > Coprothermobacter)
The steps and any description are KEGG's general ones. This genome's genes are matched to them by orthology.
Class: Metabolism > Energy metabolism

[Cysteine biosynthesis, serine => cysteine (module M00021, complete in this genome)]
1. L-Serine => O-Acetyl-L-serine. L-Serine + Acetyl-CoA <=> O-Acetyl-L-serine + CoA (R00586, EC 2.3.1.30). Catalysed by serine O-acetyltransferase: COPRO5265_0054.
2. O-Acetyl-L-serine + Hydrogen sulfide => L-Cysteine. O-Acetyl-L-serine + Hydrogen sulfide <=> L-Cysteine + Acetate (R00897, EC 2.5.1.47). Catalysed by cysteine synthase: COPRO5265_0055.

[Further reactions]
* 3'-Phosphoadenylyl sulfate => Sulfite. Thioredoxin + 3'-Phosphoadenylyl sulfate <=> Thioredoxin disulfide + Sulfite + Adenosine 3',5'-bisphosphate (R02021, EC 1.8.4.8). Catalysed by phosphoadenosine phosphosulfate reductase: COPRO5265_1563.

[Modules complete in this genome]
* Cysteine biosynthesis, serine => cysteine (M00021)
